Cell wall organisation > cellulose > cellulose synthase complex (CSC) > CSC assembly
Coffea canephora, MapMan bin assignment (PLAZA 5.0)

Identifier: 21.1.1.2
Parent bin: Cell wall organisation > cellulose > cellulose synthase complex (CSC)
Child terms with annotated genes: Cell wall organisation > cellulose > cellulose synthase complex (CSC) > CSC assembly > regulatory protein (STELLO) (2)

Cell wall organisation > cellulose > cellulose synthase complex (CSC) > CSC assembly > regulatory protein (STELLO) (2):
Cc02_g29000, Cc06_g17090
